Phosphatidylcholine biosynthesis in Glossina austeni

Class: Phospholipid metabolism. Proteins placed by automatic annotation (unreviewed entries).

Other members. Genes: GAUT002907 (A0A1A9UF63), GAUT013192 (A0A1A9URQ7)
